# Pentose phosphate pathway - Lysinibacillus capsici
KEGG pathway lcap00030
Organism: Lysinibacillus capsici (Prokaryotes > Bacteria > Bacilli > Lysinibacillus)
Genes are placed on KEGG's reference pathway by orthology. The organism may not use every step.
Class: Metabolism > Carbohydrate metabolism

[Pentose phosphate pathway, non-oxidative phase, fructose-6P => ribose-5P (module M00007, complete in this genome)]
Step 1: D-Fructose 6-phosphate + D-Glyceraldehyde 3-phosphate <=> D-Erythrose 4-phosphate + D-Xylulose 5-phosphate (R01067, EC 2.2.1.1). Catalysed by transketolase: tkt (ICJ70_18380).
Step 2: D-Erythrose 4-phosphate + D-Fructose 6-phosphate <=> Sedoheptulose 7-phosphate + D-Glyceraldehyde 3-phosphate. Sedoheptulose 7-phosphate + D-Glyceraldehyde 3-phosphate <=> D-Erythrose 4-phosphate + D-Fructose 6-phosphate (R08575, EC 2.2.1.2). Catalysed by transaldolase: fsa (ICJ70_21575).
Step 3: Sedoheptulose 7-phosphate + D-Glyceraldehyde 3-phosphate <=> D-Ribose 5-phosphate + D-Xylulose 5-phosphate (R01641, EC 2.2.1.1). Catalysed by transketolase: tkt.
Step 4: D-Xylulose 5-phosphate <=> D-Ribulose 5-phosphate. D-Ribulose 5-phosphate <=> D-Xylulose 5-phosphate (R01529, EC 5.1.3.1). Catalysed by ribulose-phosphate 3-epimerase: ICJ70_19520.
Step 5: D-Ribulose 5-phosphate <=> D-Ribose 5-phosphate. D-Ribose 5-phosphate <=> D-Ribulose 5-phosphate (R01056, EC 5.3.1.6). Catalysed by ribose 5-phosphate isomerase B: rpiB (ICJ70_21480).

[Pentose phosphate pathway (Pentose phosphate cycle) (module M00004, partly present)]
Step 1: beta-D-Glucose 6-phosphate => D-Glucono-1,5-lactone 6-phosphate. Reaction R02736 or R10907. No gene is listed for this step.
Step 2: D-Glucono-1,5-lactone 6-phosphate => 6-Phospho-D-gluconate. Reaction R02035. No gene is listed for this step.
Step 3: 6-Phospho-D-gluconate => D-Ribulose 5-phosphate. 6-Phospho-D-gluconate + NADP+ <=> D-Ribulose 5-phosphate + CO2 + NADPH + H+ (R01528, EC 1.1.1.44). Catalysed by 6-phosphogluconate dehydrogenase: gnd (ICJ70_00695). Alternatively: 6-Phospho-D-gluconate + NAD+ <=> D-Ribulose 5-phosphate + CO2 + NADH + H+ (R10221, EC 1.1.1.343). Catalysed by 6-phosphogluconate dehydrogenase: gnd.
Step 4: D-Ribulose 5-phosphate <=> D-Xylulose 5-phosphate. Reaction R01529 (ICJ70_19520), as in step 4 of module M00007.
Step 5: From the product of step 3: D-Ribulose 5-phosphate <=> D-Ribose 5-phosphate. Reaction R01056 (rpiB), as in step 5 of module M00007.
Step 6: D-Ribose 5-phosphate + D-Xylulose 5-phosphate <=> Sedoheptulose 7-phosphate + D-Glyceraldehyde 3-phosphate. Reaction R01641 (tkt), as in step 3 of module M00007.
Step 7: Sedoheptulose 7-phosphate + D-Glyceraldehyde 3-phosphate <=> D-Erythrose 4-phosphate + D-Fructose 6-phosphate. Reaction R08575 (fsa), as in step 2 of module M00007.
Step 8: D-Erythrose 4-phosphate + D-Xylulose 5-phosphate <=> D-Fructose 6-phosphate + D-Glyceraldehyde 3-phosphate. Reaction R01067 (tkt), as in step 1 of module M00007.
Step 9: D-Fructose 6-phosphate <=> alpha-D-Glucose 6-phosphate. Reaction R13199. No gene is listed for this step.
Step 10: alpha-D-Glucose 6-phosphate <=> beta-D-Glucose 6-phosphate. Reaction R02739. No gene is listed for this step.

[Formaldehyde assimilation, ribulose monophosphate pathway (module M00345, partly present)]
Step 1: D-Ribulose 5-phosphate + Formaldehyde <=> D-arabino-Hex-3-ulose 6-phosphate. Reaction R05338. No gene is listed for this step.
Step 2: D-arabino-Hex-3-ulose 6-phosphate <=> D-Fructose 6-phosphate. Reaction R05339. No gene is listed for this step.
Step 3: D-Fructose 6-phosphate => D-Fructose 1,6-bisphosphate. ATP + D-Fructose 6-phosphate <=> ADP + D-Fructose 1,6-bisphosphate (R00756, EC 2.7.1.11). Catalysed by 6-phosphofructokinase 1: pfkA (ICJ70_07035).
Step 4: D-Fructose 1,6-bisphosphate <=> D-Glyceraldehyde 3-phosphate. D-Fructose 1,6-bisphosphate <=> Glycerone phosphate + D-Glyceraldehyde 3-phosphate (R01068, EC 4.1.2.13). Catalysed by fructose-bisphosphate aldolase, class II: ICJ70_21580.

[Further reactions]
- D-Ribose 5-phosphate <=> 5-Phospho-alpha-D-ribose 1-diphosphate. ATP + D-Ribose 5-phosphate <=> AMP + 5-Phospho-alpha-D-ribose 1-diphosphate (R01049, EC 2.7.6.1). Catalysed by ribose-phosphate pyrophosphokinase: ICJ70_24130.
- D-Fructose 1,6-bisphosphate => D-Fructose 6-phosphate. D-Fructose 1,6-bisphosphate + H2O <=> D-Fructose 6-phosphate + Orthophosphate (R00762, EC 3.1.3.11). Catalysed by fructose-1,6-bisphosphatase II: glpX (ICJ70_21565).
- D-Gluconic acid => 6-Phospho-D-gluconate. ATP + D-Gluconic acid <=> ADP + 6-Phospho-D-gluconate (R01737, EC 2.7.1.12). Catalysed by gluconokinase: gntK (ICJ70_00705).
- D-Gluconic acid => 2-Keto-D-gluconic acid. D-Gluconic acid + FAD <=> 2-Keto-D-gluconic acid + FADH2 (R01741, EC 1.1.99.3). Catalysed by gluconate 2-dehydrogenase alpha chain: ICJ70_23605; gluconate 2-dehydrogenase gamma chain: ICJ70_23600.
- D-Ribose <=> D-Ribose 5-phosphate. ATP + D-Ribose <=> ADP + D-Ribose 5-phosphate (R01051, EC 2.7.1.15). Catalysed by ribokinase: rbsK (ICJ70_10250).
- alpha-D-Ribose 1-phosphate <=> D-Ribose 5-phosphate (R01057, EC 5.4.2.7). Catalysed by phosphopentomutase: deoB (ICJ70_18280).
- 2-Deoxy-D-ribose 1-phosphate <=> 2-Deoxy-D-ribose 5-phosphate (R02749, EC 5.4.2.7). Catalysed by phosphopentomutase: deoB.
- 2-Deoxy-D-ribose 5-phosphate <=> D-Glyceraldehyde 3-phosphate. 2-Deoxy-D-ribose 5-phosphate <=> D-Glyceraldehyde 3-phosphate + Acetaldehyde (R01066, EC 4.1.2.4). Catalysed by deoxyribose-phosphate aldolase: deoC (ICJ70_08715).
- Deoxyribose <=> 2-Deoxy-D-ribose 5-phosphate. 2-Deoxy-D-ribose 5-phosphate + ADP <=> Deoxyribose + ATP (R02750, EC 2.7.1.15). Catalysed by ribokinase: rbsK.

[Modules complete in this genome]
- PRPP biosynthesis, ribose-5P => PRPP (M00005)
- Pentose phosphate pathway, non-oxidative phase, fructose-6P => ribose-5P (M00007)
